Lipid metabolism > lipid trafficking > endoplasmic reticulum-plastid lipid transfer > TGD lipid importer complex > ATPase component TGD3
Marchantia polymorpha, MapMan bin assignment (PLAZA 5.0)

Identifier: 5.8.2.2.3
Parent bin: Lipid metabolism > lipid trafficking > endoplasmic reticulum-plastid lipid transfer > TGD lipid importer complex

Genes assigned to this bin (1):
- Mapoly0149s0025
